Peptidoglycan biosynthesis - Thermogutta terrifontis
KEGG pathway ttf00550
Organism: Thermogutta terrifontis (Prokaryotes > Bacteria > Planctomycetota > Thermogutta)
Genes are placed on KEGG's reference pathway by orthology. The organism may not use every step.
Class: Metabolism > Glycan biosynthesis and metabolism

Peptidoglycan is a macromolecule made of long aminosugar strands cross-linked by short peptides. It forms the cell wall in bacteria surrounding the cytoplasmic membrane. The glycan strands are typically comprised of repeating N-acetylglucosamine (GlcNAc) and N-acetylmuramic acid (MurNAc) disaccharides. Each MurNAc is linked to a peptide of three to five amino acid residues. Disaccharide subunits are first assembled on the cytoplasmic side of the bacterial membrane on a polyisoprenoid anchor (lipid I and II). Polymerization of disaccharide subunits by transglycosylases and cross-linking of glycan strands by transpeptidases occur on the other side of the membrane. Bacterial cell wall biosynthesis inhibitors form a major class of antibiotics.

Reactions:
  UDP-N-acetyl-3-(1-carboxyvinyl)-D-glucosamine => UDP-N-acetylmuramate. UDP-N-acetylmuramate + NAD+ <=> UDP-N-acetyl-3-(1-carboxyvinyl)-D-glucosamine + NADH + H+ (R03191, EC 1.3.1.98). Catalysed by UDP-N-acetylmuramate dehydrogenase: THTE_2461.
  UDP-N-acetylmuramoyl-L-alanyl-D-glutamate => UDP-N-acetylmuramoyl-L-alanyl-gamma-D-glutamyl-meso-2,6-diaminopimelate. ATP + UDP-N-acetylmuramoyl-L-alanyl-D-glutamate + meso-2,6-Diaminoheptanedioate <=> ADP + Orthophosphate + UDP-N-acetylmuramoyl-L-alanyl-gamma-D-glutamyl-meso-2,6-diaminopimelate (R02788, EC 6.3.2.13). Catalysed by UDP-N-acetylmuramoyl-L-alanyl-D-glutamate--2,6-diaminopimelate ligase: THTE_0707.
  UDP-N-acetyl-3-(1-carboxyvinyl)-D-glucosamine => UDP-N-acetylmuramate. UDP-N-acetylmuramate + NADP+ <=> UDP-N-acetyl-3-(1-carboxyvinyl)-D-glucosamine + NADPH + H+ (R03192, EC 1.3.1.98). Catalysed by UDP-N-acetylmuramate dehydrogenase: THTE_2461.
  D-Alanine <=> D-Alanyl-D-alanine. ATP + 2 D-Alanine <=> ADP + Orthophosphate + D-Alanyl-D-alanine (R01150, EC 6.3.2.4). Catalysed by D-alanine-D-alanine ligase: THTE_0345, THTE_0346.
  trans,trans-Farnesyl diphosphate => di-trans,poly-cis-Undecaprenyl diphosphate. trans,trans-Farnesyl diphosphate + 8 Isopentenyl diphosphate <=> di-trans,poly-cis-Undecaprenyl diphosphate + 8 Diphosphate (R06447, EC 2.5.1.31). Catalysed by undecaprenyl diphosphate synthase: THTE_1882.
  di-trans,poly-cis-Undecaprenyl diphosphate => di-trans,poly-cis-Undecaprenyl phosphate. di-trans,poly-cis-Undecaprenyl diphosphate + H2O <=> di-trans,poly-cis-Undecaprenyl phosphate + Orthophosphate (R05627, EC 3.6.1.27). Catalysed by undecaprenyl-diphosphatase: THTE_4092.
